Reactions with no subsystem in unclassified Coriobacteriia (metagenomic species pangenome msp_0666) (part 1 of 2)
Subsystem of Gut microbiome atlas model msp_0666, a genome-scale metabolic model of unclassified Coriobacteriia (metagenomic species pangenome msp_0666). It holds 432 reactions.

reaction | equation | compartment | EC | gene rule | PMID
CoA:NAD+ oxidoreductase | NADH + H+ + CoA-disulfide -> NAD + 2 CoA | cytosol | 1.8.1.14 | - | -
Triphosphate phosphohydrolase | Phosphate + PPi -> H2O + Triphosphate | cytosol | 3.6.1.25, 3.6.1.1 | - | -
ATP:polyphosphate phosphotransferase | ADP + H+ + Triphosphate -> ATP + PPi | cytosol | 2.7.4.1 | - | -
adenylate kinase (Inorganic triphosphate) | AMP + H+ + Triphosphate <-> ADP + PPi | cytosol | 2.7.4.3 | - | -
Adenosine 3',5'-bisphosphate 3'(2')-phosphohydrolase | H2O + Adenosine 3-5-bisphosphate -> Phosphate + AMP + H+ | cytosol | 3.1.3.7 | - | -
S-Adenosyl-L-homocysteine aminohydrolase | NH3 + S-Inosyl-L-homocysteine -> H2O + S-Adenosyl-homocysteine + H+ | cytosol | 3.5.4.28 | - | -
S-adenosyl-L-methionine:arsenite As-methyltransferase | S-Adenosyl-L-methionine + Arsenite <-> S-Adenosyl-homocysteine + 2 H+ + Methylarsonate | cytosol | 2.1.1.137 | - | -
S-adenosyl-L-methionine:cobalt-factor-II C20-methyltransferase | S-Adenosyl-L-methionine + Cobalt-precorrin 2 <-> S-Adenosyl-homocysteine + H+ + Cobalt-precorrin 3 | cytosol | 2.1.1.151 | - | -
uroporphyrinogen methyltransferase | 2 S-Adenosyl-L-methionine + UroporphyrinogenIII <-> 2 S-Adenosyl-homocysteine + 4 H+ + Sirohydrochlorin | cytosol | 2.1.1.107 | - | -
sirohydrochlorin ferrochelatase | Fe2+ + Sirohydrochlorin <-> 2 H+ + Siroheme | cytosol | - | - | -
Biomass_Bacteria | 54.613 H2O + 59.98 ATP + 0.001787 NAD + 4.5e-05 NADH + 0.000335 NADPH + 0.000112 NADP + 0.000168 CoA + 0.01128 NH3 + 0.000223 FAD + 0.000223 Pyridoxal phosphate + 0.000223 S-Adenosyl-L-methionine + 0.000279 Acetyl-CoA + 0.2557 L-Glutamate + 0.000223 Heme + 0.003008 Mn2+ + 0.5953 Glycine + 0.003008 Zn2+ + 0.4991 L-Alanine + 0.2091 GTP + 0.3334 L-Lysine + 0.2342 L-Aspartate + 0.000223 GSH + 0.00376 Sulfate + 0.2874 L-Arginine + 0.1298 CTP + 0.2557 L-Glutamine + 0.2097 L-Serine + 0.000223 TPP + 0.003008 Cu2+ + 0.1493 L-Methionine + 0.1401 UTP + 0.004512 Ca2+ + 0.05523 L-Tryptophan + 0.18 L-Phenylalanine + 0.134 L-Tyrosine + 3.1e-05 Malonyl-CoA + 9.8e-05 Succinyl-CoA + 0.08899 L-Cysteine + 0.000223 Tetrahydrofolate + 0.004512 Cl- + 0.4378 L-Leucine + 0.02481 dATP + 0.03327 Putrescine + 0.0921 L-Histidine + 0.000223 5-10-Methylenetetrahydrofolate + 0.2148 L-Proline + 0.2342 L-Asparagine + 0.003008 Co2+ + 0.4119 L-Valine + 0.2465 L-Threonine + 0.000223 10-Formyltetrahydrofolate + 0.000223 Chorismate + 0.000223 Riboflavin + 0.02561 dGTP + 0.007519 Mg + 0.006744 Spermidine + 0.2823 L-Isoleucine + 0.000223 5-Methyltetrahydrofolate + 0.02561 dCTP + 0.02481 TTP + 0.000223 Siroheme + 5.5e-05 Bactoprenyl diphosphate + 0.006767 Fe2+ + 0.006767 fe3 + 0.001345 two linked disacharide tripeptide murein units (uncrosslinked, middle of chain) + 0.000605 two disacharide linked murein units, tripeptide crosslinked tetrapeptide (A2pm->D-ala) (middle of chain) + 0.005381 two linked disacharide tetrapeptide murein units (uncrosslinked, middle of chain) + 0.005448 two disacharide linked murein units, tetrapeptide corsslinked tetrapeptide (A2pm->D-ala) (middle of chain) + 0.000673 three disacharide linked murein units (tetrapeptide crosslinked tetrapeptide (A2pm->D-ala) & tetrapeptide corsslinked tetrapeptide (A2pm->D-ala)) (middle of chain) -> 59.81 ADP + 58.8062 Phosphate + 0.7498 PPi + 59.81 H+ + Biomass | cytosol | - | - | -
Acetamide amidohydrolase | H2O + Acetamide -> NH3 + Acetate | cytosol | 3.5.1.4 | - | -
O-Acetylhomoserine succinate-lyase (adding cysteine) | Selenocysteine + O-Acetylhomoserine <-> Acetate + H+ + Selenocystathionine | cytosol | 2.5.1.48 | - | -
ATP:D-fructose 6-phosphotransferase | ATP + D-Fructose -> ADP + D-fructose-6-phosphate | cytosol | 2.7.1.1, 2.7.1.4 | - | -
D-Glucose-6-phosphate ketol-isomerase | D-glucose-6-phosphate <-> D-fructose-6-phosphate | cytosol | 5.3.1.9 | - | -
Dethiobiotin:sulfur sulfurtransferase | 2 S + Dethiobiotin -> BIOT + H2S | cytosol | 2.8.1.6 | - | -
Biotin:apo-[acetyl-CoA:carbondioxide ligase (ADP-forming)] ligase | ATP + H+ + BIOT + Apo-[acetyl-CoA carboxylase] -> PPi + AMP + Holo-[acetyl-CoA carboxylase] | cytosol | 6.3.4.15 | - | -
Cystathionine L-homocysteine-lyase (deaminating) | H2O + Cystathionine <-> NH3 + Pyruvate + Homocysteine | cytosol | 4.4.1.8 | - | -
2-Acetolactate pyruvate-lyase (carboxylating) | TPP + ALCTT <-> Pyruvate + 2-Hydroxyethyl-ThPP | cytosol | 2.2.1.6 | - | -
(2S)-2-{[1-(R)-carboxyethyl]amino}pentanoate dehydrogenase (NAD+, | NADH + Pyruvate + H+ + L-Norvaline -> H2O + NAD + (2S)-2-{[1-(R)-Carboxyethyl]amino}pentanoate | cytosol | 1.5.1.28 | - | -
rxn05938 | CoA + Pyruvate + Oxidizedferredoxin -> CO2 + Acetyl-CoA + H+ + Reducedferredoxin | cytosol | 1.2.7.1 | - | -
Acetyl-CoA:maltose O-acetyltransferase | Acetyl-CoA + Maltose -> CoA + Acetyl-maltose | cytosol | 2.3.1.79 | - | -
Acetyl-CoA:carbon-dioxide ligase (ADP-forming) | Acetyl-CoA + Carboxybiotin-carboxyl-carrier protein -> Malonyl-CoA + Holo-[carboxylase] | cytosol | 6.4.1.2 | - | -
biotin-carboxyl-carrier-protein:carbon-dioxide ligase (ADP-forming) | ATP + H2CO3 + Holo-[carboxylase] <-> ADP + Phosphate + H+ + Carboxybiotin-carboxyl-carrier protein | cytosol | 6.3.4.14 | - | -
D-glucose O-acetyltransferase | Acetyl-CoA + D-Glucose -> CoA + 6-Acetyl-D-glucose | cytosol | 2.3.1.79 | - | -
Acetyl-CoA:histone acetyltransferase | Acetyl-CoA + Histone-L-lysine -> CoA + Acetylhistone | cytosol | 2.3.1.48 | - | -
acetyl-CoA:phosphinothricin N-acetyltransferase | Acetyl-CoA + Phosphinothricin <-> CoA + N-Acetylphinothricin | cytosol | 2.3.1.183 | - | -
L-Glutamate:ferredoxin oxidoreductase (transaminating) | 2 L-Glutamate + Oxidizedferredoxin <-> 2-Oxoglutarate + L-Glutamine + 2 H+ + Reducedferredoxin | cytosol | 1.4.7.1 | - | -
4-Hydroxy-L-glutamate:2-oxoglutarate aminotransferase | 2-Oxoglutarate + 4-Hydroxy-L-glutamate <-> L-Glutamate + 4-Hydroxy-2-oxoglutarate | cytosol | 2.6.1.23, 2.6.1.1 | - | -
10-Formyltetrahydrofolate:L-glutamate ligase (ADP-forming) | ATP + L-Glutamate + 10-Formyltetrahydrofolate -> ADP + Phosphate + H+ + 10-Formyl-THF-L-glutamate | cytosol | 6.3.2.12, 6.3.2.17 | - | -
10-Formyltetrahydrofolyl L-glutamate:L-glutamate gamma-ligase | ATP + L-Glutamate + 10-Formyl-THF-L-glutamate -> ADP + Phosphate + H+ + 10-Formyl-THF-polyglutamate | cytosol | 6.3.2.17 | - | -
Oxalosuccinate:NADP+ oxidoreductase (decarboxylating) | NADPH + CO2 + 2-Oxoglutarate -> NADP + 2 H+ + Oxalosuccinate | cytosol | 1.1.1.42 | - | -
2-oxoglutarate synthase (rev) | CO2 + H+ + Succinyl-CoA + Reducedferredoxin <-> CoA + 2-Oxoglutarate + Oxidizedferredoxin | cytosol | 1.2.7.3 | - | -
rxn11732 | NADH + 2-Oxoglutarate + H+ -> NAD + 2-Hydroxyglutarate | cytosol | 1.1.1.95 | - | -
Reduced ferredoxin:H+ oxidoreductase | 2 Oxidizedferredoxin + H2 -> 2 H+ + 2 Reducedferredoxin | cytosol | 1.12.7.2 | - | -
2-oxobutanoate:ferredoxin 2-oxidoreductase (CoA-propionylating) | CoA + 2-Oxobutyrate + Oxidizedferredoxin <-> CO2 + H+ + Propionyl-CoA + Reducedferredoxin | cytosol | 1.2.7.1, 1.2.7.2 | - | -
3-(indol-3-yl)pyruvate:ferredoxin oxidoreductase | CO2 + H+ + S-2-(Indol-3-yl)acetyl-CoA + Reducedferredoxin -> CoA + Indolepyruvate + Oxidizedferredoxin | cytosol | 1.2.7.8 | - | -
PDH2 | CoA + Pyruvate + FMN + H+ -> CO2 + Acetyl-CoA + FMNH2 | cytosol | 1.2.7.1 | - | -
TMDSf | 5-10-Methylenetetrahydrofolate + dUMP + FMNH2 <-> FMN + Tetrahydrofolate + dTMP | cytosol | 2.1.1.45 | - | -
rxn90004 | Pyruvate + dCTP <-> Phosphoenolpyruvate + dCDP | cytosol | 2.7.1.40 | - | -
CTP:pyruvate O2-phosphotransferase | Phosphoenolpyruvate + CDP -> Pyruvate + CTP | cytosol | 2.7.1.40 | - | -
rxn90005 | Pyruvate + TTP <-> Phosphoenolpyruvate + dTDP | cytosol | 2.7.1.40 | - | -
UTP:pyruvate O2-phosphotransferase | UDP + Phosphoenolpyruvate -> Pyruvate + UTP | cytosol | 2.7.1.40 | - | -
UDP-N-acetylglucosamine diphosphorylase | UTP + N-Acetyl-D-glucosamine1-phosphate <-> PPi + UDP-N-acetyl-D-galactosamine | cytosol | 2.7.7.23 | - | -
ITP:pyruvate O2-phosphotransferase | Phosphoenolpyruvate + IDP -> Pyruvate + ITP | cytosol | 2.7.1.40 | - | -
adentylate kinase (ITP) | AMP + ITP <-> ADP + IDP | cytosol | 2.7.4.3 | - | -
CDP-diacylglycerol synthetase (n-C12:0) | CTP + 1,2-didodecanoyl-sn-glycerol 3-phosphate <-> PPi + CDP-1,2-didodecanoylglycerol | cytosol | 2.7.7.41 | - | -
Phosphatidylglycerol synthase (n-C12:0) | Glycerol-3-phosphate + CDP-1,2-didodecanoylglycerol <-> CMP + Phosphatidylglycerophosphate didodecanoyl | cytosol | 2.7.8.5 | - | -
phosphatidylglycerol phosphate phosphatase (n-C14:0) | H2O + Phosphatidylglycerophosphate didodecanoyl -> Phosphate + H+ + Phosphatidylglycerol didodecanoyl | cytosol | 3.1.3.27 | - | -
Phospholipase A1 (phosphatidylglycerol, n-C12:0) (periplasm) | H2O + Phosphatidylglycerol didodecanoyl -> H+ + ddca + 2-Acyl-sn-glycero-3-phosphoglycerol dodecanoyl | cytosol | 3.1.1.32 | - | -
fatty-acid-CoA ligase (dodecanoate transport via vectoral Co-A coupling) | ATP + CoA + H+ + ddca -> PPi + AMP + Lauroyl-CoA | cytosol | 6.2.1.3 | - | -
Lysophospholipase L2 (2-acylglycerophosphoglycerol, n-C12:0) | H2O + 2-Acyl-sn-glycero-3-phosphoglycerol dodecanoyl -> H+ + ddca + Glycerophosphoglycerol | cytosol | 3.1.1.5 | - | -
Phospholipase A2 (phosphatidylglycerol, n-C12:0) (periplasm) | H2O + Phosphatidylglycerol didodecanoyl -> H+ + ddca + 1-Acyl-sn-glycero-3-phosphoglycerol dodecanoyl | cytosol | 3.1.1.4 | - | -
Lysophospholipase L1 (2-acylglycerophosphoglycerol, n-C12:0) (periplasm) | H2O + 1-Acyl-sn-glycero-3-phosphoglycerol dodecanoyl -> H+ + ddca + Glycerophosphoglycerol | cytosol | 3.1.1.5 | - | -
CDP-diacylglycerol synthetase (n-C14:0) | CTP + 1,2-ditetradecanoyl-sn-glycerol 3-phosphate <-> PPi + CDP-1,2-ditetradecanoylglycerol | cytosol | 2.7.7.41 | - | -
Phosphatidylglycerol synthase (n-C14:0) | Glycerol-3-phosphate + CDP-1,2-ditetradecanoylglycerol <-> CMP + Phosphatidylglycerophosphate ditetradecanoyl | cytosol | 2.7.8.5 | - | -
phosphatidylglycerol phosphate phosphatase (n-C14:0) | H2O + Phosphatidylglycerophosphate ditetradecanoyl -> Phosphate + H+ + Phosphatidylglycerol ditetradecanoyl | cytosol | 3.1.3.27 | - | -
Phospholipase A1 (phosphatidylglycerol, n-C14:0) (periplasm) | H2O + Phosphatidylglycerol ditetradecanoyl -> H+ + Myristic acid + 2-Acyl-sn-glycero-3-phosphoglycerol tetradecanoyl | cytosol | 3.1.1.32 | - | -
Lysophospholipase L2 (2-acylglycerophosphoglycerol, n-C14:0) | H2O + 2-Acyl-sn-glycero-3-phosphoglycerol tetradecanoyl -> H+ + Glycerophosphoglycerol + Myristic acid | cytosol | 3.1.1.5 | - | -
Phospholipase A2 (phosphatidylglycerol, n-C14:0) (periplasm) | H2O + Phosphatidylglycerol ditetradecanoyl -> H+ + Myristic acid + 1-Acyl-sn-glycero-3-phosphoglycerol tetradecanoyl | cytosol | 3.1.1.4 | - | -
Lysophospholipase L1 (2-acylglycerophosphoglycerol, n-C14:0) (periplasm) | H2O + 1-Acyl-sn-glycero-3-phosphoglycerol tetradecanoyl -> H+ + Glycerophosphoglycerol + Myristic acid | cytosol | 3.1.1.5 | - | -
CDP-diacylglycerol synthetase (n-C14:1) | CTP + 1,2-ditetradec-7-enoyl-sn-glycerol 3-phosphate <-> PPi + CDP-1,2-ditetradec-7-enoylglycerol | cytosol | 2.7.7.41 | - | -
Phosphatidylglycerol synthase (n-C14:1) | Glycerol-3-phosphate + CDP-1,2-ditetradec-7-enoylglycerol <-> CMP + Phosphatidylglycerophosphate ditetradec-7-enoyl | cytosol | 2.7.8.5 | - | -
phosphatidylglycerol phosphate phosphatase (n-C14:1) | H2O + Phosphatidylglycerophosphate ditetradec-7-enoyl -> Phosphate + H+ + Phosphatidylglycerol ditetradec-7-enoyl | cytosol | 3.1.3.27 | - | -
Phospholipase A1 (phosphatidylglycerol, n-C14:1) (periplasm) | H2O + Phosphatidylglycerol ditetradec-7-enoyl -> H+ + tetradecenoate + 2-Acyl-sn-glycero-3-phosphoglycerol tetradec-7-enoyl | cytosol | 3.1.1.32 | - | -
fatty-acid-CoA ligase (tetradecenoate transport via vectoral Co-A coupling) | ATP + CoA + H+ + tetradecenoate -> PPi + AMP + Tetradecenoyl-CoA | cytosol | 6.2.1.3 | - | -
Lysophospholipase L2 (2-acylglycerophosphoglycerol, n-C14:1) | H2O + 2-Acyl-sn-glycero-3-phosphoglycerol tetradec-7-enoyl -> H+ + Glycerophosphoglycerol + tetradecenoate | cytosol | 3.1.1.5 | - | -
Phospholipase A2 (phosphatidylglycerol, n-C14:1) (periplasm) | H2O + Phosphatidylglycerol ditetradec-7-enoyl -> H+ + tetradecenoate + 1-Acyl-sn-glycero-3-phosphoglycerol tetradec-7-enoyl | cytosol | 3.1.1.4 | - | -
Lysophospholipase L1 (2-acylglycerophosphoglycerol, n-C14:1) (periplasm) | H2O + 1-Acyl-sn-glycero-3-phosphoglycerol tetradec-7-enoyl -> H+ + Glycerophosphoglycerol + tetradecenoate | cytosol | 3.1.1.5 | - | -
CDP-diacylglycerol synthetase (n-C16:0) | CTP + 1,2-dihexadecanoyl-sn-glycerol 3-phosphate <-> PPi + CDP-1,2-dihexadecanoylglycerol | cytosol | 2.7.7.41 | - | -
Phosphatidylglycerol synthase (n-C16:0) | Glycerol-3-phosphate + CDP-1,2-dihexadecanoylglycerol -> CMP + Phosphatidylglycerophosphate dihexadecanoyl | cytosol | 2.7.8.5 | - | -
phosphatidylglycerol phosphate phosphatase (n-C16:0) | H2O + Phosphatidylglycerophosphate dihexadecanoyl -> Phosphate + H+ + Phosphatidylglycerol dihexadecanoyl | cytosol | 3.1.3.27 | - | -
Phospholipase A1 (phosphatidylglycerol, n-C16:0) (periplasm) | H2O + Phosphatidylglycerol dihexadecanoyl -> H+ + Palmitate + 2-Acyl-sn-glycero-3-phosphoglycerol hexadecanoyl | cytosol | 3.1.1.32 | - | -
Lysophospholipase L2 (2-acylglycerophosphoglycerol, n-C16:0) | H2O + 2-Acyl-sn-glycero-3-phosphoglycerol hexadecanoyl -> H+ + Palmitate + Glycerophosphoglycerol | cytosol | 3.1.1.5 | - | -
Phospholipase A2 (phosphatidylglycerol, n-C16:0) (periplasm) | H2O + Phosphatidylglycerol dihexadecanoyl -> H+ + Palmitate + 1-Acyl-sn-glycero-3-phosphoglycerol hexadecanoyl | cytosol | 3.1.1.4 | - | -
Lysophospholipase L1 (2-acylglycerophosphoglycerol, n-C16:0) (periplasm) | H2O + 1-Acyl-sn-glycero-3-phosphoglycerol hexadecanoyl -> H+ + Palmitate + Glycerophosphoglycerol | cytosol | 3.1.1.5 | - | -
CDP-diacylglycerol synthetase (n-C16:1) | CTP + 1,2-dihexadec-9-enoyl-sn-glycerol 3-phosphate <-> PPi + CDP-1,2-dihexadec-9-enoylglycerol | cytosol | 2.7.7.41 | - | -
Phosphatidylglycerol synthase (n-C16:1) | Glycerol-3-phosphate + CDP-1,2-dihexadec-9-enoylglycerol <-> CMP + Phosphatidylglycerophosphate dihexadec-9-enoyl | cytosol | 2.7.8.5 | - | -
phosphatidylglycerol phosphate phosphatase (n-C16:1) | H2O + Phosphatidylglycerophosphate dihexadec-9-enoyl -> Phosphate + H+ + Phosphatidylglycerol dihexadec-9-enoyl | cytosol | 3.1.3.27 | - | -
Phospholipase A1 (phosphatidylglycerol, n-C16:1) (periplasm) | H2O + Phosphatidylglycerol dihexadec-9-enoyl -> H+ + hexadecenoate + 2-Acyl-sn-glycero-3-phosphoglycerol hexadec-9-enoyl | cytosol | 3.1.1.32 | - | -
fatty-acid-CoA ligase (hexadecenoate transport via vectoral Co-A coupling) | ATP + CoA + H+ + hexadecenoate -> PPi + AMP + Hexadecenoyl-CoA | cytosol | 6.2.1.3 | - | -
Lysophospholipase L2 (2-acylglycerophosphoglycerol, n-C16:1) | H2O + 2-Acyl-sn-glycero-3-phosphoglycerol hexadec-9-enoyl -> H+ + Glycerophosphoglycerol + hexadecenoate | cytosol | 3.1.1.5 | - | -
Phospholipase A2 (phosphatidylglycerol, n-C16:1) (periplasm) | H2O + Phosphatidylglycerol dihexadec-9-enoyl -> H+ + hexadecenoate + 1-Acyl-sn-glycero-3-phosphoglycerol hexadec-9-enoyl | cytosol | 3.1.1.4 | - | -
Lysophospholipase L1 (2-acylglycerophosphoglycerol, n-C16:1) (periplasm) | H2O + 1-Acyl-sn-glycero-3-phosphoglycerol hexadec-9-enoyl -> H+ + Glycerophosphoglycerol + hexadecenoate | cytosol | 3.1.1.5 | - | -
CDP-diacylglycerol synthetase (n-C18:0) | CTP + 1,2-dioctadecanoyl-sn-glycerol 3-phosphate <-> PPi + CDP-1,2-dioctadecanoylglycerol | cytosol | 2.7.7.41 | - | -
Phosphatidylglycerol synthase (n-C18:0) | Glycerol-3-phosphate + CDP-1,2-dioctadecanoylglycerol <-> CMP + Phosphatidylglycerophosphate dioctadecanoyl | cytosol | 2.7.8.5 | - | -
phosphatidylglycerol phosphate phosphatase (n-C18:0) | H2O + Phosphatidylglycerophosphate dioctadecanoyl -> Phosphate + H+ + Phosphatidylglycerol dioctadecanoyl | cytosol | 3.1.3.27 | - | -
Phospholipase A1 (phosphatidylglycerol, n-C18:0) (periplasm) | H2O + Phosphatidylglycerol dioctadecanoyl -> H+ + ocdca + 2-Acyl-sn-glycero-3-phosphoglycerol octadecanoyl | cytosol | 3.1.1.32 | - | -
fatty-acid-CoA ligase (octadecanoate transport via vectoral Co-A coupling) | ATP + CoA + H+ + ocdca -> PPi + AMP + strcoa | cytosol | 6.2.1.3 | - | -
G3POA_BS | Glycerol-3-phosphate + 0.1 Palmitoyl-CoA + 0.03 strcoa + 0.03 Myristoyl-CoA + 0.07 fa11coa + 0.17 fa12coa + 0.01 fa1coa + 0.2 fa3coa + 0.34 fa4coa + 0.05 fa6coa <-> CoA + 0.01 1ag3p_BS | cytosol | 2.3.1.15 | - | -
glycerol-3-phosphate O-acyltransferase | Glycerol-3-phosphate + 0.1 Palmitoyl-CoA + 0.03 strcoa + 0.03 Myristoyl-CoA + 0.07 Iso-C17:0 CoA + 0.17 Anteiso-C17:0 CoA + 0.01 Iso-C14:0 CoA + 0.2 Iso-C15:0 CoA + 0.34 Anteiso-C15:0 CoA + 0.05 Iso-C16:0 CoA <-> CoA + 0.01 1ag3p_BS | cytosol | 2.3.1.15 | - | -
stearoyl-1-acylglycerol-3-phosphate O-acyltransferase | strcoa + 1-octadecanoyl-sn-glycerol 3-phosphate -> CoA + 1,2-dioctadecanoyl-sn-glycerol 3-phosphate | cytosol | 2.3.1.51 | - | -
Phospholipase A1 (phosphatidate, n-C18:0) (periplasm) | H2O + 1,2-dioctadecanoyl-sn-glycerol 3-phosphate -> H+ + ocdca + 2-octadecanoyl-sn-glycerol 3-phosphate | cytosol | 3.1.1.32 | - | -
Phospholipase A2 (phosphatidylethanolamine, n-C18:0) (periplasm) | H2O + phosphatidylethanolamine dioctadecanoyl <-> 3 H+ + ocdca + L-2-Lysophosphatidylethanolamine | cytosol | 3.1.1.4 | - | -
Lysophospholipase L1 (2-acylglycerophosphoethanolamine, n-C18:0) (periplasm) | H2O + H+ + L-2-Lysophosphatidylethanolamine -> Glycerophosphoethanolamine + ocdca | cytosol | 3.1.1.5 | - | -
Lysophospholipase L1 (2-acylglycerophosphoethanolamine, n-C18:1) (periplasm) | H2O + L-2-Lysophosphatidylethanolamine -> H+ + Glycerophosphoethanolamine + octadecenoate | cytosol | 3.1.1.5 | - | -
fatty-acid-CoA ligase (octadecenoate transport via vectoral Co-A coupling) | ATP + CoA + H+ + octadecenoate -> PPi + AMP + Octadecenoyl-CoA | cytosol | 6.2.1.3 | - | -
Lysophospholipase L2 (2-acylglycerophosphotidate, n-C18:0) | H2O + 2-octadecanoyl-sn-glycerol 3-phosphate -> H+ + Glycerol-3-phosphate + ocdca | cytosol | 3.1.1.5 | - | -
glycerol-3-phosphate acyltransferase (C12:0) | Glycerol-3-phosphate + Dodecanoyl-ACP -> ACP + 1-dodecanoyl-sn-glycerol 3-phosphate | cytosol | 2.3.1.15 | - | -
tetradecanoyl-ACP:[acyl-carrier-protein] transferase | CoA + Myristoyl-ACP <-> Myristoyl-CoA + ACP | cytosol | 2.3.1.1 | - | -
myristoyl-glycerol-3-phosphate O-acyltransferase | Glycerol-3-phosphate + Myristoyl-CoA -> CoA + 1-tetradecanoyl-sn-glycerol 3-phosphate | cytosol | 2.3.1.15 | - | -
1-tetradecanoyl-sn-glycerol 3-phosphate O-acyltransferase (n-C14:0) | Myristoyl-ACP + 1-tetradecanoyl-sn-glycerol 3-phosphate -> ACP + 1,2-ditetradecanoyl-sn-glycerol 3-phosphate | cytosol | 2.3.1.51 | - | -
1-tetradec-7-enoyl-sn-glycerol 3-phosphate O-acyltransferase (n-C14:1) | Tetradecenoyl-ACP + 1-tetradec-7-enoyl-sn-glycerol 3-phosphate <-> ACP + 1,2-ditetradec-7-enoyl-sn-glycerol 3-phosphate | cytosol | 2.3.1.51 | - | -
1-octadec-7-enoyl-sn-glycerol 3-phosphate O-acyltransferase (n-C18:1) | Octadecenoyl-ACP + 1-octadec-11-enoyl-sn-glycerol 3-phosphate <-> ACP + 1,2-dioctadec-11-enoyl-sn-glycerol 3-phosphate | cytosol | 2.3.1.51 | - | -
glycerol-3-phosphate acyltransferase (C14:1) | Glycerol-3-phosphate + Tetradecenoyl-ACP <-> ACP + 1-tetradec-7-enoyl-sn-glycerol 3-phosphate | cytosol | 2.3.1.15 | - | -
glycerol-3-phosphate acyltransferase (C18:1) | Glycerol-3-phosphate + Octadecenoyl-ACP <-> ACP + 1-octadec-11-enoyl-sn-glycerol 3-phosphate | cytosol | 2.3.1.15 | - | -
Lysophospholipase L1 (2-acylglycerophosphotidate, n-C18:1) (periplasm) | H2O + 1-octadec-11-enoyl-sn-glycerol 3-phosphate -> H+ + Glycerol-3-phosphate + octadecenoate | cytosol | 3.1.1.5 | - | -
glycerol-3-phosphate acyltransferase (C14:0) | Glycerol-3-phosphate + Myristoyl-ACP -> ACP + 1-tetradecanoyl-sn-glycerol 3-phosphate | cytosol | 2.3.1.15 | - | -
Lysophospholipase L1 (2-acylglycerophosphotidate, n-C14:0) (periplasm) | H2O + 1-tetradecanoyl-sn-glycerol 3-phosphate -> H+ + Glycerol-3-phosphate + Myristic acid | cytosol | 3.1.1.5 | - | -
glycerol-3-phosphate acyltransferase (C16:0) | Glycerol-3-phosphate + Palmitoyl-ACP -> ACP + 1-hexadecanoyl-sn-glycerol 3-phosphate | cytosol | 2.3.1.15 | - | -
1-hexadecanoyl-sn-glycerol 3-phosphate O-acyltransferase (n-C16:0) | Palmitoyl-ACP + 1-hexadecanoyl-sn-glycerol 3-phosphate -> ACP + 1,2-dihexadecanoyl-sn-glycerol 3-phosphate | cytosol | 2.3.1.51 | - | -
Phospholipase A1 (phosphatidate, n-C16:0) (periplasm) | H2O + 1,2-dihexadecanoyl-sn-glycerol 3-phosphate -> H+ + Palmitate + 2-hexadecanoyl-sn-glycerol 3-phosphate | cytosol | 3.1.1.32 | - | -
Lysophospholipase L2 (2-acylglycerophosphotidate, n-C16:0) | H2O + 2-hexadecanoyl-sn-glycerol 3-phosphate -> H+ + Glycerol-3-phosphate + Palmitate | cytosol | 3.1.1.5 | - | -
glycerol-3-phosphate acyltransferase (C16:1) | Glycerol-3-phosphate + Hexadecenoyl-ACP -> ACP + 1-hexadec-9-enoyl-sn-glycerol 3-phosphate | cytosol | 2.3.1.15 | - | -
1-hexadec-7-enoyl-sn-glycerol 3-phosphate O-acyltransferase (n-C16:1) | Hexadecenoyl-ACP + 1-hexadec-9-enoyl-sn-glycerol 3-phosphate -> ACP + 1,2-dihexadec-9-enoyl-sn-glycerol 3-phosphate | cytosol | 2.3.1.51 | - | -
Phospholipase A1 (phosphatidate, n-C16:1) (periplasm) | H2O + 1,2-dihexadec-9-enoyl-sn-glycerol 3-phosphate -> H+ + hexadecenoate + 2-hexadec-9-enoyl-sn-glycerol 3-phosphate | cytosol | 3.1.1.32 | - | -
Lysophospholipase L2 (2-acylglycerophosphotidate, n-C16:1) | H2O + 2-hexadec-9-enoyl-sn-glycerol 3-phosphate -> H+ + Glycerol-3-phosphate + hexadecenoate | cytosol | 3.1.1.5 | - | -
glycerol-3-phosphate acyltransferase (C18:0) | Glycerol-3-phosphate + Octadecanoyl-ACP -> ACP + 1-octadecanoyl-sn-glycerol 3-phosphate | cytosol | 2.3.1.15 | - | -
1-octadecanoyl-sn-glycerol 3-phosphate O-acyltransferase (n-C18:0) | Octadecanoyl-ACP + 1-octadecanoyl-sn-glycerol 3-phosphate -> ACP + 1,2-dioctadecanoyl-sn-glycerol 3-phosphate | cytosol | 2.3.1.51 | - | -
Phospholipase A2 (phosphatidate, n-C18:0) (periplasm) | H2O + 1,2-dioctadecanoyl-sn-glycerol 3-phosphate -> H+ + ocdca + 1-octadecanoyl-sn-glycerol 3-phosphate | cytosol | 3.1.1.4 | - | -
Lysophospholipase L1 (2-acylglycerophosphotidate, n-C18:0) (periplasm) | H2O + 1-octadecanoyl-sn-glycerol 3-phosphate -> H+ + Glycerol-3-phosphate + ocdca | cytosol | 3.1.1.5 | - | -
Phosphatidylglycerol synthase (n-C18:1) | Glycerol-3-phosphate + CDP-1,2-dioctadec-11-enoylglycerol <-> CMP + Phosphatidylglycerophosphate dioctadec-11-enoyl | cytosol | 2.7.8.5 | - | -
phosphatidylglycerol phosphate phosphatase (n-C18:1) | H2O + Phosphatidylglycerophosphate dioctadec-11-enoyl -> Phosphate + H+ + Phosphatidylglycerol dioctadec-11-enoyl | cytosol | 3.1.3.27 | - | -
Phospholipase A1 (phosphatidylglycerol, n-C18:1) (periplasm) | H2O + Phosphatidylglycerol dioctadec-11-enoyl -> H+ + octadecenoate + 2-Acyl-sn-glycero-3-phosphoglycerol octadec-11-enoyl | cytosol | 3.1.1.32 | - | -
Lysophospholipase L2 (2-acylglycerophosphoglycerol, n-C18:1) | H2O + 2-Acyl-sn-glycero-3-phosphoglycerol octadec-11-enoyl -> H+ + Glycerophosphoglycerol + octadecenoate | cytosol | 3.1.1.5 | - | -
Phospholipase A2 (phosphatidylglycerol, n-C18:1) (periplasm) | H2O + Phosphatidylglycerol dioctadec-11-enoyl -> H+ + octadecenoate + 1-Acyl-sn-glycero-3-phosphoglycerol octadec-11-enoyl | cytosol | 3.1.1.4 | - | -
Lysophospholipase L1 (2-acylglycerophosphoglycerol, n-C18:1) (periplasm) | H2O + 1-Acyl-sn-glycero-3-phosphoglycerol octadec-11-enoyl -> H+ + Glycerophosphoglycerol + octadecenoate | cytosol | 3.1.1.5 | - | -
palmitoyl-glycerol-3-phosphate O-acyltransferase | Glycerol-3-phosphate + Palmitoyl-CoA -> CoA + 1-hexadecanoyl-sn-glycerol 3-phosphate | cytosol | 2.3.1.15 | - | -
Lysophospholipase L1 (2-acylglycerophosphotidate, n-C16:0) (periplasm) | H2O + 1-hexadecanoyl-sn-glycerol 3-phosphate -> H+ + Glycerol-3-phosphate + Palmitate | cytosol | 3.1.1.5 | - | -
isoheptadecanoyl-glycerol-3-phosphate O-acyltransferase | Glycerol-3-phosphate + fa11coa -> CoA + 1-isoheptadecanoyl-sn-glycerol 3-phosphate | cytosol | 2.3.1.15 | - | -
isoheptadecanoyl-1-acylglycerol-3-phosphate O-acyltransferase | fa11coa + 1-isoheptadecanoyl-sn-glycerol 3-phosphate -> CoA + 1,2-diisoheptadecanoyl-sn-glycerol 3-phosphate | cytosol | 2.3.1.51 | - | -
isoheptadecanoyl-phosphatidate cytidylyltransferase | CTP + 1,2-diisoheptadecanoyl-sn-glycerol 3-phosphate <-> PPi + CDP-1,2-diisoheptadecanoylglycerol | cytosol | 2.7.7.41 | - | -
isoheptadecanoyl-CDPdiacylglycerol:sn-glycerol-3-phosphate 3-phosphatidyltransferase | Glycerol-3-phosphate + CDP-1,2-diisoheptadecanoylglycerol -> CMP + Diisoheptadecanoylphosphatidylglycerophosphate | cytosol | 2.7.8.5 | - | -
isoheptadecanoyl-Phosphatidylglycerophosphate phosphohydrolase | H2O + Diisoheptadecanoylphosphatidylglycerophosphate -> Phosphate + H+ + Diisoheptadecanoylphosphatidylglycerol | cytosol | 3.1.3.27 | - | -
anteisoheptadecanoyl-glycerol-3-phosphate O-acyltransferase | Glycerol-3-phosphate + fa12coa -> CoA + 1-anteisoheptadecanoyl-sn-glycerol 3-phosphate | cytosol | 2.3.1.15 | - | -
anteisoheptadecanoyl-1-acylglycerol-3-phosphate O-acyltransferase | fa12coa + 1-anteisoheptadecanoyl-sn-glycerol 3-phosphate -> CoA + 1,2-dianteisoheptadecanoyl-sn-glycerol 3-phosphate | cytosol | 2.3.1.51 | - | -
anteisoheptadecanoyl-phosphatidate cytidylyltransferase | CTP + 1,2-dianteisoheptadecanoyl-sn-glycerol 3-phosphate <-> PPi + CDP-1,2-dianteisoheptadecanoylglycerol | cytosol | 2.7.7.41 | - | -
anteisoheptadecanoyl-CDPdiacylglycerol:sn-glycerol-3-phosphate 3-phosphatidyltransferase | Glycerol-3-phosphate + CDP-1,2-dianteisoheptadecanoylglycerol -> CMP + Dianteisoheptadecanoylphosphatidylglycerophosphate | cytosol | 2.7.8.5 | - | -
anteisoheptadecanoyl-Phosphatidylglycerophosphate phosphohydrolase | H2O + Dianteisoheptadecanoylphosphatidylglycerophosphate -> Phosphate + H+ + Dianteisoheptadecanoylphosphatidylglycerol | cytosol | 3.1.3.27 | - | -
isotetradecanoyl-glycerol-3-phosphate O-acyltransferase | Glycerol-3-phosphate + fa1coa -> CoA + 1-isotetradecanoyl-sn-glycerol 3-phosphate | cytosol | 2.3.1.15 | - | -
isotetradecanoyl-1-acylglycerol-3-phosphate O-acyltransferase | fa1coa + 1-isotetradecanoyl-sn-glycerol 3-phosphate -> CoA + 1,2-diisotetradecanoyl-sn-glycerol 3-phosphate | cytosol | 2.3.1.51 | - | -
isotetradecanoyl-phosphatidate cytidylyltransferase | CTP + 1,2-diisotetradecanoyl-sn-glycerol 3-phosphate <-> PPi + CDP-1,2-diisotetradecanoylglycerol | cytosol | 2.7.7.41 | - | -
isotetradecanoyl-CDPdiacylglycerol:sn-glycerol-3-phosphate 3-phosphatidyltransferase | Glycerol-3-phosphate + CDP-1,2-diisotetradecanoylglycerol -> CMP + Diisotetradecanoylphosphatidylglycerophosphate | cytosol | 2.7.8.5 | - | -
isotetradecanoyl-Phosphatidylglycerophosphate phosphohydrolase | H2O + Diisotetradecanoylphosphatidylglycerophosphate -> Phosphate + H+ + Diisotetradecanoylphosphatidylglycerol | cytosol | 3.1.3.27 | - | -
isopentadecanoyl-glycerol-3-phosphate O-acyltransferase | Glycerol-3-phosphate + fa3coa -> CoA + 1-isopentadecanoyl-sn-glycerol 3-phosphate | cytosol | 2.3.1.15 | - | -
isopentadecanoyl-1-acylglycerol-3-phosphate O-acyltransferase | fa3coa + 1-isopentadecanoyl-sn-glycerol 3-phosphate -> CoA + 1,2-diisopentadecanoyl-sn-glycerol 3-phosphate | cytosol | 2.3.1.51 | - | -
isopentadecanoyl-phosphatidate cytidylyltransferase | CTP + 1,2-diisopentadecanoyl-sn-glycerol 3-phosphate <-> PPi + CDP-1,2-diisopentadecanoylglycerol | cytosol | 2.7.7.41 | - | -
isopentadecanoyl-CDPdiacylglycerol:sn-glycerol-3-phosphate 3-phosphatidyltransferase | Glycerol-3-phosphate + CDP-1,2-diisopentadecanoylglycerol -> CMP + Diisopentadecanoylphosphatidylglycerophosphate | cytosol | 2.7.8.5 | - | -
isopentadecanoyl-Phosphatidylglycerophosphate phosphohydrolase | H2O + Diisopentadecanoylphosphatidylglycerophosphate -> Phosphate + H+ + Diisopentadecanoylphosphatidylglycerol | cytosol | 3.1.3.27 | - | -
anteisopentadecanoyl-glycerol-3-phosphate O-acyltransferase | Glycerol-3-phosphate + fa4coa -> CoA + 1-anteisopentadecanoyl-sn-glycerol 3-phosphate | cytosol | 2.3.1.15 | - | -
anteisopentadecanoyl-1-acylglycerol-3-phosphate O-acyltransferase | fa4coa + 1-anteisopentadecanoyl-sn-glycerol 3-phosphate -> CoA + 1,2-dianteisopentadecanoyl-sn-glycerol 3-phosphate | cytosol | 2.3.1.51 | - | -
anteisopentadecanoyl-phosphatidate cytidylyltransferase | CTP + 1,2-dianteisopentadecanoyl-sn-glycerol 3-phosphate <-> PPi + CDP-1,2-dianteisopentadecanoylglycerol | cytosol | 2.7.7.41 | - | -
anteisopentadecanoyl-CDPdiacylglycerol:sn-glycerol-3-phosphate 3-phosphatidyltransferase | Glycerol-3-phosphate + CDP-1,2-dianteisopentadecanoylglycerol -> CMP + Dianteisopentadecanoylphosphatidylglycerophosphate | cytosol | 2.7.8.5 | - | -
anteisopentadecanoyl-Phosphatidylglycerophosphate phosphohydrolase | H2O + Dianteisopentadecanoylphosphatidylglycerophosphate -> Phosphate + H+ + Dianteisopentadecanoylphosphatidylglycerol | cytosol | 3.1.3.27 | - | -
isohexadecanoyl-glycerol-3-phosphate O-acyltransferase | Glycerol-3-phosphate + fa6coa -> CoA + 1-isohexadecanoyl-sn-glycerol 3-phosphate | cytosol | 2.3.1.15 | - | -
isohexadecanoyl-1-acylglycerol-3-phosphate O-acyltransferase | fa6coa + 1-isohexadecanoyl-sn-glycerol 3-phosphate -> CoA + 1,2-diisohexadecanoyl-sn-glycerol 3-phosphate | cytosol | 2.3.1.51 | - | -
isohexadecanoyl-phosphatidate cytidylyltransferase | CTP + 1,2-diisohexadecanoyl-sn-glycerol 3-phosphate <-> PPi + CDP-1,2-diisohexadecanoylglycerol | cytosol | 2.7.7.41 | - | -
isohexadecanoyl-CDPdiacylglycerol:sn-glycerol-3-phosphate 3-phosphatidyltransferase | Glycerol-3-phosphate + CDP-1,2-diisohexadecanoylglycerol -> CMP + Diisohexadecanoylphosphatidylglycerophosphate | cytosol | 2.7.8.5 | - | -
isohexadecanoyl-Phosphatidylglycerophosphate phosphohydrolase | H2O + Diisohexadecanoylphosphatidylglycerophosphate -> Phosphate + H+ + Diisohexadecanoylphosphatidylglycerol | cytosol | 3.1.3.27 | - | -
palmitoyl-1-acylglycerol-3-phosphate O-acyltransferase | Palmitoyl-CoA + 1-hexadecanoyl-sn-glycerol 3-phosphate -> CoA + 1,2-dihexadecanoyl-sn-glycerol 3-phosphate | cytosol | 2.3.1.51 | - | -
Phospholipase A2 (phosphatidate, n-C16:0) (periplasm) | H2O + 1,2-dihexadecanoyl-sn-glycerol 3-phosphate -> H+ + Palmitate + 1-hexadecanoyl-sn-glycerol 3-phosphate | cytosol | 3.1.1.4 | - | -
Phospholipase A2 (phosphatidate, n-C16:1) (periplasm) | H2O + 1,2-dihexadec-9-enoyl-sn-glycerol 3-phosphate -> H+ + hexadecenoate + 1-hexadec-9-enoyl-sn-glycerol 3-phosphate | cytosol | 3.1.1.4 | - | -
Lysophospholipase L1 (2-acylglycerophosphotidate, n-C16:1) (periplasm) | H2O + 1-hexadec-9-enoyl-sn-glycerol 3-phosphate -> H+ + Glycerol-3-phosphate + hexadecenoate | cytosol | 3.1.1.5 | - | -
myristoyl-1-acylglycerol-3-phosphate O-acyltransferase | Myristoyl-CoA + 1-tetradecanoyl-sn-glycerol 3-phosphate -> CoA + 1,2-ditetradecanoyl-sn-glycerol 3-phosphate | cytosol | 2.3.1.51 | - | -
Phospholipase A1 (phosphatidate, n-C14:0) (periplasm) | H2O + 1,2-ditetradecanoyl-sn-glycerol 3-phosphate -> H+ + Myristic acid + 2-tetradecanoyl-sn-glycerol 3-phosphate | cytosol | 3.1.1.32 | - | -
Lysophospholipase L2 (2-acylglycerophosphotidate, n-C14:0) | H2O + 2-tetradecanoyl-sn-glycerol 3-phosphate -> H+ + Glycerol-3-phosphate + Myristic acid | cytosol | 3.1.1.5 | - | -
Phospholipase A2 (phosphatidate, n-C14:0) (periplasm) | H2O + 1,2-ditetradecanoyl-sn-glycerol 3-phosphate -> H+ + Myristic acid + 1-tetradecanoyl-sn-glycerol 3-phosphate | cytosol | 3.1.1.4 | - | -
Lysophospholipase L1 (2-acylglycerophosphotidate, n-C14:1) (periplasm) | H2O + 1-tetradec-7-enoyl-sn-glycerol 3-phosphate -> H+ + Glycerol-3-phosphate + tetradecenoate | cytosol | 3.1.1.5 | - | -
CDP-diacylglycerol synthetase (n-C18:1) | CTP + 1,2-dioctadec-11-enoyl-sn-glycerol 3-phosphate <-> PPi + CDP-1,2-dioctadec-11-enoylglycerol | cytosol | 2.7.7.41 | - | -
Phospholipase A1 (phosphatidate, n-C18:1) (periplasm) | H2O + 1,2-dioctadec-11-enoyl-sn-glycerol 3-phosphate -> H+ + octadecenoate + 2-octadec-11-enoyl-sn-glycerol 3-phosphate | cytosol | 3.1.1.32 | - | -
Lysophospholipase L2 (2-acylglycerophosphotidate, n-C18:1) | H2O + 2-octadec-11-enoyl-sn-glycerol 3-phosphate -> H+ + Glycerol-3-phosphate + octadecenoate | cytosol | 3.1.1.5 | - | -
Phospholipase A2 (phosphatidate, n-C18:1) (periplasm) | H2O + 1,2-dioctadec-11-enoyl-sn-glycerol 3-phosphate -> H+ + octadecenoate + 1-octadec-11-enoyl-sn-glycerol 3-phosphate | cytosol | 3.1.1.4 | - | -
Phospholipase A1 (phosphatidate, n-C14:1) (periplasm) | H2O + 1,2-ditetradec-7-enoyl-sn-glycerol 3-phosphate -> H+ + tetradecenoate + 2-tetradec-7-enoyl-sn-glycerol 3-phosphate | cytosol | 3.1.1.32 | - | -
Lysophospholipase L2 (2-acylglycerophosphotidate, n-C14:1) | H2O + 2-tetradec-7-enoyl-sn-glycerol 3-phosphate -> H+ + Glycerol-3-phosphate + tetradecenoate | cytosol | 3.1.1.5 | - | -
Phospholipase A2 (phosphatidate, n-C14:1) (periplasm) | H2O + 1,2-ditetradec-7-enoyl-sn-glycerol 3-phosphate -> H+ + tetradecenoate + 1-tetradec-7-enoyl-sn-glycerol 3-phosphate | cytosol | 3.1.1.4 | - | -
1-tetradecanoyl-sn-glycerol 3-phosphate O-acyltransferase (n-C12:0) | Dodecanoyl-ACP + 1-dodecanoyl-sn-glycerol 3-phosphate -> ACP + 1,2-didodecanoyl-sn-glycerol 3-phosphate | cytosol | 2.3.1.51 | - | -
Phospholipase A1 (phosphatidate, n-C12:0) (periplasm) | H2O + 1,2-didodecanoyl-sn-glycerol 3-phosphate -> H+ + ddca + 2-dodecanoyl-sn-glycerol 3-phosphate | cytosol | 3.1.1.32 | - | -
Lysophospholipase L2 (2-acylglycerophosphotidate, n-C12:0) | H2O + 2-dodecanoyl-sn-glycerol 3-phosphate -> H+ + Glycerol-3-phosphate + ddca | cytosol | 3.1.1.5 | - | -
Phospholipase A2 (phosphatidate, n-C12:0) (periplasm) | H2O + 1,2-didodecanoyl-sn-glycerol 3-phosphate -> H+ + ddca + 1-dodecanoyl-sn-glycerol 3-phosphate | cytosol | 3.1.1.4 | - | -
Lysophospholipase L1 (2-acylglycerophosphotidate, n-C12:0) (periplasm) | H2O + 1-dodecanoyl-sn-glycerol 3-phosphate -> H+ + Glycerol-3-phosphate + ddca | cytosol | 3.1.1.5 | - | -
Lysophospholipase L2 (2-acylglycerophosphoglycerol, n-C18:0) | H2O + 2-Acyl-sn-glycero-3-phosphoglycerol octadecanoyl -> H+ + ocdca + Glycerophosphoglycerol | cytosol | 3.1.1.5 | - | -
Phospholipase A2 (phosphatidylglycerol, n-C18:0) (periplasm) | H2O + Phosphatidylglycerol dioctadecanoyl -> H+ + ocdca + 1-Acyl-sn-glycero-3-phosphoglycerol octadecanoyl | cytosol | 3.1.1.4 | - | -
Lysophospholipase L1 (2-acylglycerophosphoglycerol, n-C18:0) (periplasm) | H2O + 1-Acyl-sn-glycero-3-phosphoglycerol octadecanoyl -> H+ + ocdca + Glycerophosphoglycerol | cytosol | 3.1.1.5 | - | -
ribonucleoside-triphosphate reductase (CTP) (flavodoxin) | CTP + flavodoxin (reduced) <-> H2O + dCTP + flavodoxin (oxidized) | cytosol | - | - | -
flavodoxin reductase (NADPH) | NADPH + H+ + flavodoxin (oxidized) <-> NADP + flavodoxin (reduced) | cytosol | 1.18.1.2 | - | -
ribonucleoside-triphosphate reductase (ATP) (flavodoxin) | ATP + flavodoxin (reduced) <-> H2O + dATP + flavodoxin (oxidized) | cytosol | - | - | -
rxn90003 | H+ + dATP + 3-Phosphoglycerate <-> dADP + 1,3-Bisphospho-D-glycerate | cytosol | 2.7.2.3 | - | -
rxn90002 | H+ + 3-Phosphoglycerate + dGTP <-> 1,3-Bisphospho-D-glycerate + dGDP | cytosol | 2.7.2.3 | - | -
mevalonate kinase (ctp) | CTP + Mevalonic acid -> CDP + 5-phosphomevalonate | cytosol | 2.7.1.36 | - | -
phosphopantothenate-cysteine ligase | CTP + L-Cysteine + 4-phosphopantothenate -> Phosphate + H+ + CDP + (R)-4'-Phosphopantothenoyl-L-cysteine | cytosol | 6.3.2.5 | - | -
(S)-2-Aceto-2-hydroxybutanoate pyruvate-lyase (carboxylating) | 2-Oxobutyrate + 2-Hydroxyethyl-ThPP -> TPP + 2-Aceto-2-hydroxybutanoate | cytosol | 2.2.1.6 | - | -
D-xylulose-5-phosphate:thiamin diphosphate | TPP + D-Xylulose5-phosphate <-> Glyceraldehyde3-phosphate + 2-(1,2-Dihydroxyethyl)-TPP | cytosol | 2.2.1.1, 2.2.1.3 | - | -
D-Sedoheptulose-7-phosphate:thiamin diphosphate | TPP + Sedoheptulose7-phosphate <-> ribose-5-phosphate + 2-(1,2-Dihydroxyethyl)-TPP | cytosol | 2.2.1.1 | - | -
S-(5-deoxy-D-ribos-5-yl)-L-homocysteine homocysteine-lyase | H2O + S-Ribosylhomocysteine -> D-Ribose + Homocysteine | cytosol | 4.4.1.21 | - | -
N-D-ribosylpurine ribohydrolase | H2O + Nebularine <-> D-Ribose + Purine | cytosol | 3.2.2.1 | - | -
Purine nucleoside:orthophosphate ribosyltransferase | Phosphate + H+ + Nebularine <-> Purine + Ribose 1-phosphate | cytosol | 2.4.2.1 | - | -
citrate hydro-lyase | Citrate <-> Isocitrate | cytosol | 4.2.1.3 | - | -
Lactose 6-phosphate galactohydrolase | H2O + Lactose-6-phosphate -> Phosphate + H+ + LACT | cytosol | 3.2.1.23 | - | -
Lactose galactohydrolase | H2O + LACT -> D-Glucose + Galactose | cytosol | 3.2.1.108, 3.2.1.23 | - | -
Glucokinase | ATP + D-Glucose -> ADP + beta-D-Glucose 6-phosphate | cytosol | 2.7.1.2 | - | -
beta-glucosidase (methyl-alpha-D-glucoside) | H2O + alpha-Methyl-D-glucoside <-> D-Glucose + Methanol | cytosol | 3.2.1.21 | - | -
beta-glucosidase | H2O + beta-Methylglucoside <-> D-Glucose + Methanol | cytosol | 3.2.1.21 | - | -
Protein-L-glutamate-O4-methyl-ester acylhydrolase | H2O + Protein glutamate methyl ester <-> H+ + Methanol + Protein glutamate | cytosol | 3.1.1.61 | - | -
S-Adenosyl-L-methionine:protein-L-glutamate O-methyltransferase | S-Adenosyl-L-methionine + Protein glutamate -> S-Adenosyl-homocysteine + Protein glutamate methyl ester | cytosol | 2.1.1.80 | - | -
aldose-1-epimerase | beta D-Galactose <-> Galactose | cytosol | 5.1.3.3 | - | -
3-Hydroxy-2-methylpropanoate:NAD+ oxidoreductase | NADH + H+ + 3-Oxo-2-methylpropanoate -> NAD + 3-Hydroxyisobutyrate | cytosol | 1.1.1.31, 1.1.1.35 | - | -
Pyrimidine-5'-nucleotide phosphoribo(deoxyribo)hydrolase | H2O + Pyrimidine 5'-nucleotide -> 3 H+ + ribose-5-phosphate + Pyrimidine | cytosol | 3.2.2.10 | - | -
ATP:streptomycin 3''-adenylyltransferase | ATP + Streptomycin -> PPi + 3''-Adenylylstreptomycin | cytosol | 2.7.7.47 | - | -
Shikimate:NADP+ 5-oxidoreductase | NADPH + H+ + 5-Dehydroshikimate -> NADP + Shikimate | cytosol | 1.1.1.25 | - | -
O-Succinyl-L-homoserine succinate-lyase (adding cysteine) | Succinate + Cystathionine <-> L-Cysteine + O-Succinyl-L-homoserine | cytosol | 2.5.1.48, 4.2.99.9 | - | -